A KEGG organism pathway
Organism: Corynebacterium aurimucosum (Prokaryotes > Bacteria > Actinomycetota > Corynebacterium)
Genes are placed on KEGG's reference pathway by orthology. The organism may not use every step.

[Genes]
mfd (cauri_0908): transcription-repair coupling factor [K03723; EC 5.6.2.4]
uvrA2 (cauri_0343): excinuclease ABC, subunit A [K03701]
uvrA1 (cauri_1362): excinuclease ABC, subunit A [K03701]
uvrB (cauri_1369): excinuclease ABC, subunit B [K03702]
uvrC (cauri_1196): excinuclease ABC, subunit C [K03703]
cauri_0699: putative ATP-dependent DNA helicase II [K03657; EC 5.6.2.4]
cauri_0702: putative ATP-dependent DNA helicase II [K03657; EC 5.6.2.4]
pcrA (cauri_0802): putative ATP-dependent DNA helicase II [K03657; EC 5.6.2.4]
polA (cauri_1376): DNA polymerase I [K02335; EC 2.7.7.7]
lig (cauri_1106): DNA ligase [K01972; EC 6.5.1.2]
cauri_0753: putative helicase [K10843; EC 5.6.2.4]

Name of this pathway: Nucleotide excision repair - Corynebacterium aurimucosum
KEGG pathway car03420
Class: Genetic Information Processing > Replication and repair
